Organism: Zostera marina
Source: MapMan bin assignment (PLAZA 5.0)

Genes assigned to this bin (1):
- Zosma04g00840

MapMan bin: RNA biosynthesis > organelle machinery > RNA polymerase activities > plastid-encoded RNA polymerase (PEP) complex > regulatory co-factor components > FSD2-interacting component PRDA1
Identifier: 15.6.1.2.3.10
Parent bin: RNA biosynthesis > organelle machinery > RNA polymerase activities > plastid-encoded RNA polymerase (PEP) complex > regulatory co-factor components
